Glycolysis in Zhouia spongiae HN-Y44

Genome GCF_022760175.1 (Bacteroidota); 10 of 18 orthologous groups present.

- Pgi, Glucose-6-phosphate isomerase (COG0166; EC 5.3.1.9): MQE36_RS03065 (WP_242937729.1, 550 aa)
- PfkA, 6-phosphofructokinase, ATP- or PPi-dependent (COG0205; EC 2.7.1.11;EC 2.7.1.90): MQE36_RS15190 (WP_242936825.1, 328 aa)
- RbsK, 6-phosphofructokinase, ribokinase family (COG0524; EC 2.7.1.11): MQE36_RS06205 (WP_242938306.1, 298 aa), MQE36_RS06220 (WP_242938309.1, 308 aa), MQE36_RS09025 (WP_242935653.1, 347 aa), MQE36_RS09300 (WP_242935707.1, 314 aa), MQE36_RS10340 (WP_242935903.1, 347 aa)
- Fba, Fructose bisphosphate aldolase, class II (COG0191; EC 4.1.2.13): MQE36_RS09295 (WP_242935706.1, 273 aa), MQE36_RS09440 (WP_242935732.1, 355 aa)
- TpiA, Triosephosphate isomerase (COG0149; EC 5.3.1.1): MQE36_RS01515 (WP_242937439.1, 249 aa)
- GapA, Glyceraldehyde-3-phosphate dehydrogenase (COG0057; EC 1.2.1.12): MQE36_RS01325 (WP_242937407.1, 333 aa), MQE36_RS15185 (WP_242936824.1, 334 aa), MQE36_RS15230 (WP_242936832.1, 482 aa)
- Pgk, 3-phosphoglycerate kinase (COG0126; EC 2.7.2.3): MQE36_RS05115 (WP_242938098.1, 396 aa)
- GpmI, Phosphoglycerate mutase, BPG-independent (COG0696; EC 5.4.2.12): MQE36_RS09630 (WP_242935768.1, 505 aa)
- Eno, Enolase (COG0148; EC 4.2.1.11): MQE36_RS08855 (WP_242935619.1, 429 aa)
- PykF, Pyruvate kinase (COG0469; EC 2.7.1.40): MQE36_RS06255 (WP_242938314.1, 481 aa)
Not found in this genome: Glk (COG0837), Hxk (COG5026), OxdD (COG2140), Pfk2 (COG4809), Fba1 (COG3588), FbaB (COG1830), GpmA (COG0588), ApgM (COG3635)
